Organism: Bacillus subtilis 168
Source: BsubCyc 2.6
This pathway was predicted computationally in this organism.

Reactions in order:
1. UDP-N-acetyl-α-D-glucosamine + di-trans,octa-cis-undecaprenyl phosphate => N-acetyl-α-D-glucosaminyl-diphospho-ditrans,octacis-undecaprenol + UMP (EC 2.7.8.33)
   enzyme: UDP-N-acetylglucosamine:undecaprenyl-P N-acetylglucosaminyl-1-P transferase, encoded by tagO (BSU35530)
2. UDP-N-acetyl-α-D-glucosamine <=> UDP-N-acetyl-α-D-mannosamine (EC 5.1.3.14)
   enzyme: UDP-N-acetylmannosamine 2-epimerase, encoded by mnaA (BSU35660); evidence: experimental, PMID 12107153
3. N-acetyl-α-D-glucosaminyl-diphospho-ditrans,octacis-undecaprenol + UDP-N-acetyl-α-D-mannosamine => H+ + N-acetyl-β-D-mannosaminyl-(1→4)-N-acetyl-α-D-glucosaminyl-diphospho-ditrans,octacis-undecaprenol + UDP (EC 2.4.1.187)
   enzyme: N-acetylmannosamine (ManNAc) C4 hydroxyl of a membrane-anchored N-acetylglucosaminyl diphospholipid (GlcNAc-pp-undecaprenyl, lipid I) glycosyltransferase, encoded by tagA (BSU35750)
   follows step 1
4. H+ + sn-glycerol 3-phosphate + CTP => CDP-glycerol + diphosphate (EC 2.7.7.39)
   enzyme: glycerol-3-phosphate cytidylyltransferase, encoded by tagD (BSU35740)
5. N-acetyl-β-D-mannosaminyl-(1→4)-N-acetyl-α-D-glucosaminyl-diphospho-ditrans,octacis-undecaprenol + CDP-glycerol => H+ + prenyl-P-P-GlcNAc-ManNAc-P-Gro + CMP (EC 2.7.8)
   enzyme: CDP-glycerol:glycerophosphate glycerophosphotransferase, encoded by tagB (BSU35760)
   follows step 3
6. (Gro-P)n-Gro-P-ManNAc-GlcNAc-PP-undecaprenol + CDP-glycerol => (Gro-P)n-Gro-P-ManNAc-GlcNAc-PP-undecaprenol + CMP (EC 2.7.8.12)
   enzyme: CDP-glycerol:polyglycerol phosphate glycero-phosphotransferase (poly(glycerol phosphate) polymerase), encoded by tagF (BSU35720)
7. UDP-α-D-glucose + (Gro-P)n-Gro-P-ManNAc-GlcNAc-PP-undecaprenol => [(2-Glc)-Gro-P]n-Gro-P-ManNAc-GlcNAc-PP-undecaprenol + UDP (EC 2.4.1.52)
   enzyme: UDP-glucose:polyglycerol phosphate alpha-glucosyltransferase, encoded by tagE (BSU35730)
8. [(2-Glc)-Gro-P]n-Gro-P-ManNAc-GlcNAc-PP-undecaprenol + a peptidoglycan => a peptidoglycan-P-GlcNAc-ManNAc-P-Gro-(P-Gro)m(Glc)n + di-trans,octa-cis-undecaprenyl phosphate (EC 2.7.8)
   no enzyme is linked to this step in the database

Genes (7): tagO, mnaA, tagA, tagD, tagB, tagF, tagE

The pathway described above is: teichoic acid (poly-glycerol) biosynthesis

Identifier: TEICHOICACID-PWY
Synonyms: major teichoic acid biosynthesis; glycerol teichoic acid biosynthesis
Pathway class: Cell Wall Biosynthesis
Linked pathways: UDP-N-acetyl-α-D-glucosamine -> UDP-N-acetyl-D-glucosamine biosynthesis I
Evidence: computational
